A KEGG organism pathway
Organism: Candidatus Vesicomyidisocius calyptogenae (Prokaryotes > Bacteria > other Gammaproteobacteria > Vesicomyidisocius)
Projected from a reference pathway through KEGG orthologs, so not all of it need apply to this organism.

Reaction sequence 1:
1. L-Glutamate => gamma-L-Glutamyl-L-cysteine. ATP + L-Glutamate + L-Cysteine <=> ADP + Orthophosphate + gamma-L-Glutamyl-L-cysteine (R00894, EC 6.3.2.2). Catalysed by glutamate---cysteine ligase: gshA (COSY_0917).
2. gamma-L-Glutamyl-L-cysteine => Glutathione. ATP + gamma-L-Glutamyl-L-cysteine + Glycine <=> ADP + Orthophosphate + Glutathione (R00497, EC 6.3.2.3). Catalysed by glutathione synthase: gshB (COSY_0055).

Further reactions:
- NADPH + Glutathione disulfide => NADP+ + Glutathione. 2 Glutathione + NADP+ <=> Glutathione disulfide + NADPH + H+ (R00115, EC 1.8.1.7). Catalysed by glutathione reductase (NADPH): gor (COSY_0276).
- Cys-Gly => Glycine + L-Cysteine. Cys-Gly + H2O <=> L-Cysteine + Glycine (R00899, EC 3.4.11.1). Catalysed by leucyl aminopeptidase: pepA (COSY_0207).
- RX + Glutathione => R-S-Glutathione. RX + Glutathione <=> Halide + R-S-Glutathione (R03522, EC 2.5.1.18). Catalysed by glutathione S-transferase: gst (COSY_0306).
- R-S-Cysteinylglycine => S-Substituted L-cysteine + Glycine. R-S-Cysteinylglycine + H2O <=> S-Substituted L-cysteine + Glycine (R04951, EC 3.4.11.1). Catalysed by leucyl aminopeptidase: pepA.
- NADP+ => NADPH. Isocitrate + NADP+ <=> 2-Oxoglutarate + CO2 + NADPH + H+ (R00267, EC 1.1.1.42). Catalysed by isocitrate dehydrogenase: icd (COSY_0392).

This pathway is Glutathione metabolism - Candidatus Vesicomyidisocius calyptogenae.
KEGG pathway vok00480
Class: Metabolism > Metabolism of other amino acids

Modules complete in this genome:
- Glutathione biosynthesis, glutamate => glutathione (M00118)
